# Oprl1
Organism: Rattus norvegicus (translated from human by orthology)
Identifier: P35370
Protein name: Nociceptin receptor

Regulation collected from pathway and interaction resources:
Pnoc (Prepronociceptin) activates Oprl1 [BioGRID, CellChatDB, CellPhoneDB, CellTalkDB, EMBRACE, Fantom5, Guide2Pharma, HINT, HPMR, HPRD, Lit-BM-17, Ramilowski2015, SPIKE, STRING, Wang, connectomeDB2020, iTALK, scConnect; PMID 10369464, 10692489, 11097863, 12070757, 12967935, 22827708, 7481766, 8849681, 29934561, 34724150, 36638794, 23597562, 16189514, 9353393, 9413015]
Grk2 acts on Oprl1 [PhosphoSite; PMID 30914485]
Grk3 acts on Oprl1 [PhosphoSite, iPTMnet; PMID 23086955]
Penk (Proenkephalin-A) activates Oprl1 [CA1, CellChatDB, Cui2007, Wang; PMID 15082510]
Signalling regulators without a cited paper, each acts on Oprl1: F6PTD9, Pdyn [CellChatDB]
Phosphorylation at Ser348 by Grk2 [PhosphoSite]; Grk3 [PhosphoSite]
Phosphorylation at Thr362 by Grk2 [PhosphoSite]; Grk3 [PhosphoSite]